Cysteine and methionine metabolism - Rickettsia asiatica
KEGG pathway ras00270
Organism: Rickettsia asiatica (Prokaryotes > Bacteria > Alphaproteobacteria > Rickettsia)
Projected from a reference pathway through KEGG orthologs, so not all of it need apply to this organism.
Class: Metabolism > Amino acid metabolism

Cysteine and methionine are sulfur-containing amino acids. Cysteine is synthesized from serine through different pathways in different organism groups. In bacteria and plants, cysteine is converted from serine (via acetylserine) by transfer of hydrogen sulfide. In animals, methionine-derived homocysteine is used as sulfur source and its condensation product with serine (cystathionine) is converted to cysteine. Cysteine is metabolized to pyruvate in multiple routes. Methionine is an essential amino acid, which animals cannot synthesize. In bacteria and plants, methionine is synthesized from aspartate. S-Adenosylmethionine (SAM), synthesized from methionine and ATP, is a methyl group donor in many important transfer reactions including DNA methylation for regulation of gene expression. SAM may also be used to regenerate methionine in the methionine salvage pathway.

## Reactions
  L-Methionine => S-Adenosyl-L-methionine. Orthophosphate + Diphosphate + S-Adenosyl-L-methionine <=> ATP + L-Methionine + H2O (R00177, EC 2.5.1.6). Catalysed by S-adenosylmethionine synthetase: metK (RAS_13420).
  5'-Methylthioadenosine => S-Methyl-5-thio-D-ribose 1-phosphate. 5'-Methylthioadenosine + Orthophosphate <=> Adenine + S-Methyl-5-thio-D-ribose 1-phosphate (R01402, EC 2.4.2.28). Catalysed by purine-nucleoside/S-methyl-5'-thioadenosine phosphorylase / adenosine deaminase: RAS_05740.
  L-Aspartate => 4-Phospho-L-aspartate. ATP + L-Aspartate <=> ADP + 4-Phospho-L-aspartate (R00480, EC 2.7.2.4). Catalysed by aspartate kinase: RAS_12580.
  4-Phospho-L-aspartate => L-Aspartate 4-semialdehyde. L-Aspartate 4-semialdehyde + Orthophosphate + NADP+ <=> 4-Phospho-L-aspartate + NADPH + H+ (R02291, EC 1.2.1.11). Catalysed by aspartate-semialdehyde dehydrogenase: asd (RAS_08500).
  2-Oxobutanoate <=> (S)-2-Aminobutanoate. (S)-2-Aminobutanoate + 2-Oxoglutarate <=> 2-Oxobutanoate + L-Glutamate (R10991, EC 2.6.1.42). Catalysed by branched-chain amino acid aminotransferase: ilvE (RAS_06660).
  3-Sulfino-L-alanine => 3-Sulfinylpyruvate. 3-Sulfino-L-alanine + 2-Oxoglutarate <=> 3-Sulfinylpyruvate + L-Glutamate (R02619, EC 2.6.1.1). Catalysed by aspartate aminotransferase: aatA (RAS_01250).
  L-Cysteine <=> Mercaptopyruvate. L-Cysteine + 2-Oxoglutarate <=> Mercaptopyruvate + Glutamate (R00896, EC 2.6.1.1). Catalysed by aspartate aminotransferase: aatA.
  L-Cysteate <=> 3-Sulfopyruvate. L-Cysteate + 2-Oxoglutarate <=> 3-Sulfopyruvate + L-Glutamate (R02433, EC 2.6.1.1). Catalysed by aspartate aminotransferase: aatA.
  (2R)-3-Sulfolactate <=> 3-Sulfopyruvate. (2R)-3-Sulfolactate + NAD+ <=> 3-Sulfopyruvate + NADH + H+ (R07136, EC 1.1.1.37). Catalysed by malate dehydrogenase: mdh (RAS_07440).

## Compounds on the reference map, across all species
S-Adenosyl-L-methionine; S-Adenosyl-L-homocysteine; Pyruvate; L-Alanine; L-Aspartate; Glutathione; Sulfate; L-Serine; L-Methionine; Sulfite; L-Cysteine; 2-Oxobutanoate; L-Homocysteine; 5'-Methylthioadenosine; 3-Phospho-D-glycerate; L-Homoserine; Hydrogen sulfide; Methanethiol; L-Aspartate 4-semialdehyde; L-Cystine; L-Cysteate; 3-Sulfino-L-alanine; D-Cysteine; Mercaptopyruvate; O-Acetyl-L-serine; O-Phospho-L-serine; O-Acetyl-L-homoserine; O-Succinyl-L-homoserine; S-Adenosylmethioninamine; 4-Methylthio-2-oxobutanoic acid; 1-Aminocyclopropane-1-carboxylate; L-Homocystine; Thiocysteine; Dehydroalanine; L-Cystathionine; (S)-2-Aminobutanoate; L-Methionine S-oxide; 4-Phospho-L-aspartate; 5-Methylthio-D-ribose; N-Formylmethionine; 3-Phosphonooxypyruvate; S-Inosyl-L-homocysteine; S-Ribosyl-L-homocysteine; S-Methyl-5-thio-D-ribose 1-phosphate; S-Methyl-5-thio-D-ribulose 1-phosphate; Nicotianamine; Aminoacyl-L-methionine; S-Glutathionyl-L-cysteine; 3-Sulfinylpyruvate; 3-Sulfopyruvate; 3-Mercaptolactate; S-Sulfo-L-cysteine; Ethylene; 3-(Methylthio)propanoate; Sulfur dioxide; 1-Deoxy-D-xylulose 5-phosphate; HSO3-; (S)-3-Sulfolactate; (2R)-3-Sulfolactate; 1,2-Dihydroxy-5-(methylthio)pent-1-en-3-one; 2,3-Diketo-5-methylthiopentyl-1-phosphate; 2-Hydroxy-3-keto-5-methylthiopentenyl-1-phosphate; N-Acyl-L-homoserine lactone; 5'-S-Methyl-5'-thioinosine; gamma-L-Glutamyl-L-2-aminobutyrate; Ophthalmate; S-Methyl-1-thio-D-xylulose 5-phosphate

## Related pathways
  Glycolysis / Gluconeogenesis; Alanine, aspartate and glutamate metabolism; Glycine, serine and threonine metabolism; Valine, leucine and isoleucine biosynthesis; Taurine and hypotaurine metabolism; Glutathione metabolism; Pyruvate metabolism; Propanoate metabolism; Pantothenate and CoA biosynthesis; Terpenoid backbone biosynthesis
